Pathway: ABC transporters - Niveibacterium microcysteis
KEGG pathway niv02010
Organism: Niveibacterium microcysteis (Prokaryotes > Bacteria > Betaproteobacteria > Niveibacterium)
The steps and any description are KEGG's general ones. This genome's genes are matched to them by orthology.
Class: Environmental Information Processing > Membrane transport

The ATP-binding cassette (ABC) transporters form one of the largest known protein families, and are widespread in bacteria, archaea, and eukaryotes. They couple ATP hydrolysis to active transport of a wide variety of substrates such as ions, sugars, lipids, sterols, peptides, proteins, and drugs. The structure of a prokaryotic ABC transporter usually consists of three components; typically two integral membrane proteins each having six transmembrane segments, two peripheral proteins that bind and hydrolyze ATP, and a periplasmic (or lipoprotein) substrate-binding protein. Many of the genes for the three components form operons as in fact observed in many bacterial and archaeal genomes. On the other hand, in a typical eukaryotic ABC transporter, the membrane spanning protein and the ATP-binding protein are fused, forming a multi-domain protein with the membrane-spanning domain (MSD) and the nucleotide-binding domain (NBD).

Interactions and regulation (reference wiring, genes placed by orthology):
* Sulfate/Thiosulfate is linked to the complex of JY500_15215 [cysA]/JY500_19425 [cysA] + cysW + cysT + JY500_15230 [cysP] (relation type not given).
* Orthophosphate is linked to the complex of pstB + pstA + pstC + pstS/JY500_13665 [pstS] (relation type not given).
* Nitrate/Nitrite/Cyanate is linked to the complex of JY500_16450 [nrtC] + ntrB + JY500_16460 [nrtA] (relation type not given).
* Orthophosphoric monoester is linked to the complex of JY500_09975 [phnC] + phnE + JY500_09980 [phnD] (relation type not given).
* Lipopolysaccharide is linked to the complex of JY500_13985 [wzt] + JY500_13990 [wzm] (relation type not given).
* Alkanesulfonate is linked to the complex of JY500_19465 [ssuB] + ssuC + JY500_19480 [ssuA] (relation type not given).
* L-Glutamate/L-Aspartate is linked to the complex of JY500_17020 [gltL] + JY500_17010 [gltJ] + JY500_17015 [gltK] + JY500_17005 [gltI] (relation type not given).
* Fe3+ is linked to the complex of JY500_19180 [afuC] + JY500_19185 [afuB] + JY500_19190 [afuA] (relation type not given).
* Molybdate is linked to the complex of modC + modB + modA (relation type not given).
* Lipoprotein is linked to the complex of lolD/JY500_01690 [lolD] + JY500_01695 [lolC_E_F]/JY500_13125 [lolC_E_F] (relation type not given).
* Putrescine is linked to the complex of JY500_13505 [potI] + potA + JY500_13520 [potF]/JY500_20690 [potF] + JY500_13510 [potH] (relation type not given).
* Lipopolysaccharide is linked to the complex of lptB + lptG + lptF (relation type not given).
* Heme is linked to the complex of ccmA + ccmB + ccsA (relation type not given).
* Maltose/Maltodextrin is linked to the complex of ugpC + malG/JY500_20005 [malG] + malF + malE (relation type not given).
* Galactose oligosaccharide/Cyclomaltodextrin/Maltodextrin is linked to ugpC (relation type not given).
* L-Valine/L-Leucine/L-Isoleucine is linked to the complex of JY500_01140 [livF]/JY500_21115 [livF] + JY500_01135 [livG]/JY500_21135 [livG] + JY500_01130 [livM]/JY500_21125 [livM] + JY500_01125 [livH]/JY500_21130 [livH] + JY500_01120 [livK] group (JY500_01120 [livK], JY500_03645 [livK], JY500_08945 [livK], JY500_17480 [livK], JY500_19295 [livK], JY500_21120 [livK], JY500_21285 [livK]) (relation type not given).
* Mannitol/D-Sorbitol is linked to ugpC (relation type not given).
* D-Methionine is linked to the complex of JY500_21505 [metN] + JY500_21510 [metI] + JY500_21515 [metQ] (relation type not given).
* Urea is linked to the complex of urtE + urtD + urtC + urtB + urtA (relation type not given).
* Oligopeptide is linked to the complex of JY500_14150 [oppF]/JY500_02900 [oppF] + oppD/JY500_14150 [oppF] + oppC + oppB + JY500_02920 [oppA] (relation type not given).
* Dipeptide/Heme/5-Aminolevulinate is linked to the complex of JY500_19910 [dppF] + JY500_19905 [dppD] + JY500_19895 [dppC] + JY500_19890 [dppB] + JY500_19870 [dppA]/JY500_19880 [dppA] (relation type not given).
* alpha,alpha-Trehalose/Maltose is linked to ugpC (relation type not given).
* Cellobiose is linked to the complex of JY500_00855 [cebG]/JY500_19315 [cebG] + JY500_00850 [cebF]/JY500_19320 [cebF] + JY500_00845 [cebE]/JY500_19325 [cebE] (relation type not given).
* Phospholipid is linked to the complex of JY500_04530 [mlaF]/JY500_11060 [mlaF] + mlaE/JY500_11065 [mlaE] + JY500_04550 [mlaC] + mlaD/JY500_11055 [mlaD] + JY500_04555 [mlaB] (relation type not given).
* D-Glucose/D-Mannose is linked to JY500_12865 [gtsA] (relation type not given).
* Adenosine/Inosine/Uridine is linked to the complex of JY500_10790 [bmpA]/JY500_10885 [bmpA] + JY500_10820 [nupC]/JY500_10875 [nupC] + JY500_10810 [nupA]/JY500_10865 [nupA] + JY500_10815 [nupB]/JY500_10880 [nupB] (relation type not given).
* D-Xylose is linked to the complex of xylG + JY500_01450 [xylH] + xylF (relation type not given).
* AI-2/D-Ribose/D-Xylose is linked to the complex of JY500_14430 [rbsA] + JY500_14435 [rbsC] + JY500_14425 [rbsB]/JY500_16565 [rbsB] (relation type not given).
* D-Galactofuranose is linked to the complex of JY500_07985 [ytfQ] + JY500_07980 [ytfR] + yjfF/JY500_07975 [ytfT] (relation type not given).
* Glycerol is linked to JY500_07110 [glpV] (relation type not given).

Genes:
* JY500_15230: sulfate ABC transporter substrate-binding protein [K02048]
* JY500_10110: sulfate ABC transporter substrate-binding protein [K23163]
* JY500_19520: sulfate ABC transporter substrate-binding protein [K23163]
* cysT (JY500_15225): sulfate ABC transporter permease subunit CysT [K02046]
* cysT (JY500_19435): sulfate ABC transporter permease subunit CysT [K02046]
* cysW (JY500_15220): sulfate ABC transporter permease subunit CysW [K02047]
* cysW (JY500_19430): sulfate ABC transporter permease subunit CysW [K02047]
* JY500_15215: sulfate ABC transporter ATP-binding protein [K02045; EC 7.3.2.3]
* JY500_19425: sulfate ABC transporter ATP-binding protein [K02045; EC 7.3.2.3]
* JY500_16460: ABC transporter substrate-binding protein [K15576]
* ntrB (JY500_16455): nitrate ABC transporter permease [K15577]
* JY500_16450: ABC transporter ATP-binding protein [K15578; EC 7.3.2.4]
* JY500_19480: sulfonate ABC transporter substrate-binding protein [K15553]
* ssuC (JY500_19470): aliphatic sulfonate ABC transporter permease SsuC [K15554]
* JY500_19465: ATP-binding cassette domain-containing protein [K15555; EC 7.6.2.14]
* modA (JY500_11710): molybdate ABC transporter substrate-binding protein [K02020]
* modB (JY500_11705): molybdate ABC transporter permease subunit [K02018]
* modC (JY500_11700): molybdenum ABC transporter ATP-binding protein [K02017; EC 7.3.2.5]
* JY500_19190: Fe(3+) ABC transporter substrate-binding protein [K02012]
* JY500_19185: iron ABC transporter permease [K02011]
* JY500_19180: ABC transporter ATP-binding protein [K02010; EC 7.2.2.7]
* JY500_13520: polyamine ABC transporter substrate-binding protein [K11073]
* JY500_20690: polyamine ABC transporter substrate-binding protein [K11073]
* JY500_13505: ABC transporter permease subunit [K11074]
* JY500_13510: ABC transporter permease subunit [K11075]
* potA (JY500_13515): polyamine ABC transporter ATP-binding protein [K11076; EC 7.6.2.16]
* malE (JY500_07280): maltose/maltodextrin ABC transporter substrate-binding protein MalE [K10108]
* malE (JY500_07290): maltose/maltodextrin ABC transporter substrate-binding protein MalE [K10108]
* malE (JY500_07740): maltose/maltodextrin ABC transporter substrate-binding protein MalE [K10108]
* malE (JY500_07775): maltose/maltodextrin ABC transporter substrate-binding protein MalE [K10108]
* malE (JY500_09400): maltose/maltodextrin ABC transporter substrate-binding protein MalE [K10108]
* malE (JY500_09850): maltose/maltodextrin ABC transporter substrate-binding protein MalE [K10108]
* malF (JY500_07745): maltose ABC transporter permease MalF [K10109]
* malF (JY500_09405): maltose ABC transporter permease MalF [K10109]
* malF (JY500_20010): maltose ABC transporter permease MalF [K10109]
* malG (JY500_07750): maltose ABC transporter permease MalG [K10110]
* malG (JY500_09410): maltose ABC transporter permease MalG [K10110]
* JY500_20005: ABC transporter permease subunit [K10110]
* ugpC (JY500_00865): sn-glycerol-3-phosphate ABC transporter ATP-binding protein UgpC [K10111; EC 7.5.2.-]
* ugpC (JY500_07735): sn-glycerol-3-phosphate ABC transporter ATP-binding protein UgpC [K10111; EC 7.5.2.-]
* ugpC (JY500_07805): sn-glycerol-3-phosphate ABC transporter ATP-binding protein UgpC [K10111; EC 7.5.2.-]
* ugpC (JY500_09395): sn-glycerol-3-phosphate ABC transporter ATP-binding protein UgpC [K10111; EC 7.5.2.-]
* ugpC (JY500_19305): sn-glycerol-3-phosphate ABC transporter ATP-binding protein UgpC [K10111; EC 7.5.2.-]
* JY500_00845: extracellular solute-binding protein [K10240]
* JY500_19325: extracellular solute-binding protein [K10240]
* JY500_00850: sugar ABC transporter permease [K10241]
* JY500_19320: sugar ABC transporter permease [K10241]
* JY500_00855: carbohydrate ABC transporter permease [K10242]
* JY500_19315: carbohydrate ABC transporter permease [K10242]
* JY500_08005: sugar-binding protein [K10546]
* JY500_08015: sugar ABC transporter permease [K10547]
* JY500_08010: ATP-binding cassette domain-containing protein [K10548; EC 7.5.2.-]
* JY500_04550: ABC transporter substrate-binding protein [K07323]
* mlaD (JY500_04540): outer membrane lipid asymmetry maintenance protein MlaD [K02067]
* JY500_11055: MCE family protein [K02067]
* mlaD (JY500_14605): outer membrane lipid asymmetry maintenance protein MlaD [K02067]
* mlaE (JY500_04535): lipid asymmetry maintenance ABC transporter permease subunit MlaE [K02066]
* JY500_11065: ABC transporter permease [K02066]
* JY500_04555: STAS domain-containing protein [K07122]
* JY500_04530: ABC transporter ATP-binding protein [K02065]
* JY500_11060: ATP-binding cassette domain-containing protein [K02065]
* JY500_10790: BMP family ABC transporter substrate-binding protein [K07335]
* JY500_10885: BMP family ABC transporter substrate-binding protein [K07335]
* JY500_10815: ABC transporter permease [K23535]
* JY500_10880: ABC transporter permease [K23535]
* JY500_10820: ABC transporter permease [K23536]
* JY500_10875: ABC transporter permease [K23536]
* JY500_10810: ABC transporter ATP-binding protein [K23537]
* JY500_10865: ABC transporter ATP-binding protein [K23537]
* JY500_12865: carbohydrate ABC transporter substrate-binding protein [K17315]
* JY500_14425: sugar ABC transporter substrate-binding protein [K10439]
* JY500_16565: substrate-binding domain-containing protein [K10439]
* JY500_14435: ABC transporter permease [K10440]
* JY500_14430: sugar ABC transporter ATP-binding protein [K10441; EC 7.5.2.7]
* rbsD (JY500_14450): D-ribose pyranase [K06726; EC 5.4.99.62]
* JY500_07985: ABC transporter substrate-binding protein [K23508]
* yjfF (JY500_07970): sugar ABC transporter permease YjfF [K23509]
* JY500_07975: ABC transporter permease [K23509]
* JY500_07980: sugar ABC transporter ATP-binding protein [K10820; EC 7.5.2.9]
* xylF (JY500_01440): D-xylose ABC transporter substrate-binding protein [K10543]
* JY500_01450: sugar ABC transporter permease [K10544]
* xylG (JY500_01445): D-xylose ABC transporter ATP-binding protein [K10545; EC 7.5.2.10]
* JY500_07110: carbohydrate ABC transporter substrate-binding protein [K17321]
* pstS (JY500_10115): phosphate ABC transporter substrate-binding protein PstS [K02040]
* JY500_13665: PstS family phosphate ABC transporter substrate-binding protein [K02040]
* pstS (JY500_17160): phosphate ABC transporter substrate-binding protein PstS [K02040]
* pstC (JY500_13660): phosphate ABC transporter permease subunit PstC [K02037]
* pstA (JY500_13655): phosphate ABC transporter permease PstA [K02038]
* pstB (JY500_13650): phosphate ABC transporter ATP-binding protein PstB [K02036; EC 7.3.2.1]
* JY500_09980: putative selenate ABC transporter substrate-binding protein [K02044]
* phnE (JY500_09970): phosphonate ABC transporter, permease protein PhnE [K02042]
* JY500_09975: phosphonate ABC transporter ATP-binding protein [K02041; EC 7.3.2.2]
* JY500_17005: transporter substrate-binding domain-containing protein [K10001]
* JY500_17015: amino acid ABC transporter permease [K10002]
* JY500_17010: amino acid ABC transporter permease [K10003]
* JY500_17020: amino acid ABC transporter ATP-binding protein [K10004; EC 7.4.2.1]
* JY500_01120: branched-chain amino acid ABC transporter substrate-binding protein [K01999]
* JY500_03645: ABC transporter substrate-binding protein [K01999]
* JY500_08945: ABC transporter substrate-binding protein [K01999]
* JY500_17480: ABC transporter substrate-binding protein [K01999]
* JY500_19295: ABC transporter substrate-binding protein [K01999]
* JY500_21120: ABC transporter substrate-binding protein [K01999]
* JY500_21285: branched-chain amino acid ABC transporter substrate-binding protein [K01999]
* JY500_01125: branched-chain amino acid ABC transporter permease [K01997]
* JY500_21130: branched-chain amino acid ABC transporter permease [K01997]
* JY500_01130: ABC transporter ATP-binding protein [K01998]
* JY500_21125: branched-chain amino acid ABC transporter permease [K01998]
* JY500_01135: ABC transporter ATP-binding protein [K01995]
* JY500_21135: ABC transporter ATP-binding protein [K01995]
* JY500_01140: ABC transporter ATP-binding protein [K01996]
* JY500_21115: ABC transporter ATP-binding protein [K01996]
* JY500_21515: MetQ/NlpA family ABC transporter substrate-binding protein [K02073]
* JY500_21510: ABC transporter permease [K02072]
* JY500_21505: methionine ABC transporter ATP-binding protein [K02071]
* urtA (JY500_02440): urea ABC transporter substrate-binding protein [K11959]
* urtA (JY500_10750): urea ABC transporter substrate-binding protein [K11959]
* urtB (JY500_02435): urea ABC transporter permease subunit UrtB [K11960]
* urtB (JY500_10755): urea ABC transporter permease subunit UrtB [K11960]
* urtC (JY500_02430): urea ABC transporter permease subunit UrtC [K11961]
* urtC (JY500_10760): urea ABC transporter permease subunit UrtC [K11961]
* urtD (JY500_02425): urea ABC transporter ATP-binding protein UrtD [K11962]
* urtD (JY500_10765): urea ABC transporter ATP-binding protein UrtD [K11962]
* urtE (JY500_02415): urea ABC transporter ATP-binding subunit UrtE [K11963]
* urtE (JY500_10770): urea ABC transporter ATP-binding subunit UrtE [K11963]
* JY500_02920: peptide ABC transporter substrate-binding protein [K15580]
* oppB (JY500_02915): oligopeptide ABC transporter permease OppB [K15581]
* oppC (JY500_02910): oligopeptide ABC transporter permease OppC [K15582]
* oppD (JY500_02905): oligopeptide ABC transporter ATP-binding protein OppD [K15583]
* JY500_14150: hypothetical protein [K10823, K15583]
* JY500_02900: ATP-binding cassette domain-containing protein [K10823]
* JY500_19870: ABC transporter substrate-binding protein [K12368]
* JY500_19880: ABC transporter substrate-binding protein [K12368]
* JY500_19890: ABC transporter permease subunit [K12369]
* JY500_19895: ABC transporter permease subunit [K12370]
* JY500_19905: ATP-binding cassette domain-containing protein [K12371]
* JY500_19910: dipeptide ABC transporter ATP-binding protein [K12372]
* JY500_13990: ABC transporter permease [K09690]
* JY500_13985: ABC transporter ATP-binding protein [K09691; EC 7.5.2.14]
* JY500_01695: ABC transporter permease [K09808]
* JY500_13125: lipoprotein-releasing ABC transporter permease subunit [K09808]
* JY500_01690: ABC transporter ATP-binding protein [K09810; EC 7.6.2.-]
* lolD (JY500_13120): lipoprotein-releasing ABC transporter ATP-binding protein LolD [K09810; EC 7.6.2.-]
* ccmD (JY500_06360): heme exporter protein CcmD [K02196]
* ccsA (JY500_06365): cytochrome c biogenesis protein CcsA [K02195]
* ccmB (JY500_06370): heme exporter protein CcmB [K02194]
* ccmA (JY500_06375): cytochrome c biogenesis heme-transporting ATPase CcmA [K02193; EC 7.6.2.5]
* lptF (JY500_06810): LPS export ABC transporter permease LptF [K07091]
* lptG (JY500_06815): LPS export ABC transporter permease LptG [K11720]
* lptB (JY500_00705): LPS export ABC transporter ATP-binding protein [K06861; EC 7.5.2.5]
* JY500_02025: ABC transporter permease [K19341]
* JY500_02030: ABC transporter ATP-binding protein [K19340]
* JY500_02965: ABC transporter permease [K09811]
* JY500_02970: ATP-binding cassette domain-containing protein [K09812]
* msbA (JY500_03085): lipid A export permease/ATP-binding protein MsbA [K11085; EC 7.5.2.6]
* JY500_16535: ATP-binding cassette domain-containing protein [K18889]
* JY500_16530: ATP-binding cassette domain-containing protein [K18890]
* JY500_16985: ABC transporter ATP-binding protein/permease [K24821]
* JY500_05110: ABC transporter ATP-binding protein [K18893]
* JY500_06970: type I secretion system permease/ATPase [K12541]

Compounds on the reference map, across all species:
Orthophosphate; L-Glutamate; D-Glucose; Heme; Manganese; Glycine; Zinc cation; L-Alanine; L-Lysine; L-Aspartate; Glutathione; Sulfate; L-Arginine; L-Glutamine; L-Serine; Copper; L-Ornithine; L-Phenylalanine; Urea; Nitrite; Sucrose; sn-Glycerol 3-phosphate; D-Fructose; Oligopeptide; Dipeptide; Choline; Glycerol; Biotin; D-Ribose; L-Leucine; Putrescine; L-Histidine; myo-Inositol; N-Acetyl-D-glucosamine; L-Proline; L-Amino acid; D-Mannose; Cobalt ion; D-Xylose; L-Valine; Cellobiose; L-Threonine; Maltose; Adenosine; Lactose; Nitrate; Taurine; Riboflavin; L-Arabinose; HCO3-; Nickel; Inosine; Uridine; Spermidine; Thiosulfate; Deoxyguanosine; D-Galacturonate; Lipopolysaccharide; Thiamine; Xylitol; Guanosine; Mannitol; L-Isoleucine; 5-Aminolevulinate; Pectate; Cytidine; Carnitine; L-Cystine; Raffinose; Erythritol; Deoxyuridine; Deoxyadenosine; Betaine; D-Sorbitol; D-Methionine; Phospholipid; Deoxycytidine; Choline sulfate; Cyclomaltodextrin; alpha,alpha-Trehalose; Orthophosphoric monoester; Hydroxyproline; Inositol 1-phosphate; 4-Trimethylammoniobutanoate; 4-Amino-5-hydroxymethyl-2-methylpyrimidine; Sodium cation; Cyanate; D-Allose; Phthalate; Xylobiose; Bacitracin; Chitobiose; Nopaline; D-Rhamnose; Xanthosine; Lipoprotein; Maltotriose; Maltodextrin; Oleandomycin; Isomaltotriose; Digalacturonate; 2-Aminoethylphosphonate; Galactose oligosaccharide; Methyl beta-D-galactoside; (E)-4-(Trimethylammonio)but-2-enoate; Octopine; Ciprofloxacin; Melibiose; Deoxyinosine; Vitamin B12; Fe(III)hydroxamate; Fe(III)dicitrate; Fe-enterobactin; Molybdate; Norfloxacin; Capsular polysaccharide; Lipo-oligosaccharide; Teichoic acid; Hemine; Sparfloxacin; Moxifloxacin; Polymyxin B; Colistin sulfate; Fe2+; Fe3+; Alkanesulfonate; Coelichelin; AI-2; Mannopine; Nickel(2+); N-Formyl-4-amino-5-aminomethyl-2-methylpyrimidine; alpha-1,5-L-Arabinobiose; alpha-1,5-L-Arabinotriose; alpha-1,5-L-Arabinotetraose; Aldotetraouronic acid; Tungstate; D-Galactofuranose; S-Methyl-L-cysteine; Maltotetraose
